Ubiquinone and other terpenoid-quinone biosynthesis - Actinobaculum sp. 313
KEGG pathway actt00130
Organism: Actinobaculum sp. 313 (Prokaryotes > Bacteria > Actinomycetota > Actinobaculum)
Derived from the reference map by orthology, which does not show that the pathway is active here.
Class: Metabolism > Metabolism of cofactors and vitamins

Ubiquinone (UQ), also called coenzyme Q, and plastoquinone (PQ) are electron carriers in oxidative phosphorylation and photosynthesis, respectively. The quinoid nucleus of ubiquinone is derived from the shikimate pathway; 4-hydroxybenzoate is directly formed from chorismate in bacteria, while it can be formed from either chorismate or tyrosine in yeast. The following biosynthesis of terpenoid moiety involves reactions of prenylation, decarboxylation, and three hydroxylations alternating with three methylations. The order of these reactions are somewhat different between bacteria and yeast. Phylloquinone (vitamin K1), menaquinone (vitamin K2), and tocopherol (vitamin E) are fat-soluble vitamins. Phylloquinone is a compound present in all photosynthetic plants serving as a cofactor for photosystem I-mediated electron transport. Menaquinone is an obligatory component of the electron-transfer pathway in bacteria.

Reactions:
* 2-Succinylbenzoate => 2-Succinylbenzoyl-CoA. ATP + 2-Succinylbenzoate + CoA <=> AMP + Diphosphate + 2-Succinylbenzoyl-CoA (R04030, EC 6.2.1.26). Catalysed by o-succinylbenzoate---CoA ligase: DDD63_09545.
* 2-Succinylbenzoyl-CoA <=> 1,4-Dihydroxy-2-naphthoyl-CoA. 2-Succinylbenzoyl-CoA <=> 1,4-Dihydroxy-2-naphthoyl-CoA + H2O (R07263, EC 4.1.3.36). Catalysed by naphthoate synthase: DDD63_09540.
* 2-Methoxy-6-all-trans-polyprenyl-1,4-benzoquinol => 5-Methoxy-2-methyl-3-(all-trans-polyprenyl)benzene-1,4-diol. S-Adenosyl-L-methionine + 2-Methoxy-6-all-trans-polyprenyl-1,4-benzoquinol <=> S-Adenosyl-L-homocysteine + 5-Methoxy-2-methyl-3-(all-trans-polyprenyl)benzene-1,4-diol (R09737, EC 2.1.1.201). Catalysed by demethylmenaquinone methyltransferase / 2-methoxy-6-polyprenyl-1,4-benzoquinol methylase: DDD63_09515.
* 1,4-Dihydroxy-2-naphthoate + all-trans-Polyprenyl diphosphate => Demethylmenaquinol. all-trans-Polyprenyl diphosphate + 1,4-Dihydroxy-2-naphthoate <=> Demethylmenaquinol + Diphosphate + CO2 (R10757, EC 2.5.1.74). Catalysed by 1,4-dihydroxy-2-naphthoate polyprenyltransferase: DDD63_09550.
* Demethylmenaquinol => Menaquinol. Demethylmenaquinol + S-Adenosyl-L-methionine <=> Menaquinol + S-Adenosyl-L-homocysteine (R09736, EC 2.1.1.163). Catalysed by demethylmenaquinone methyltransferase / 2-methoxy-6-polyprenyl-1,4-benzoquinol methylase: DDD63_09515.
* Phylloquinone => Phylloquinol. Phylloquinone + NADH + H+ <=> Phylloquinol + NAD+ (R03816, EC 1.6.5.2). Catalysed by NAD(P)H dehydrogenase (quinone): DDD63_11520.
* Menaquinone => Menaquinol. Menaquinone + H+ + NADH <=> Menaquinol + NAD+ (R02964, EC 1.6.5.2). Catalysed by NAD(P)H dehydrogenase (quinone): DDD63_11520.
* 2-Polyprenyl-6-methoxy-1,4-benzoquinone + S-Adenosyl-L-methionine <=> 2-Polyprenyl-3-methyl-6-methoxy-1,4-benzoquinone + S-Adenosyl-L-homocysteine (R08774). Catalysed by demethylmenaquinone methyltransferase / 2-methoxy-6-polyprenyl-1,4-benzoquinol methylase: DDD63_09515.
